Phosphatidylethanolamine biosynthesis in Pycnococcus provasolii

Class: Phospholipid metabolism. Proteins placed by automatic annotation (unreviewed entries).

Sub-pathway: phosphatidylethanolamine from CDP-diacylglycerol
Step 1 of 2: CDP-diacylglycerol--serine O-phosphatidyltransferase (EC 2.7.8.8). Genes: PPROV_000965100 (A0A830HZQ7)
  a CDP-1,2-diacyl-sn-glycerol + L-serine = a 1,2-diacyl-sn-glycero-3-phospho-L-serine + CMP + H(+) [RHEA:16913]

Not placed at a step:
Other members. Genes: PPROV_000815800 (A0A830HRW4)
